Osmoregulated periplasmic glucan (OPG) biosynthesis in Dickeya fangzhongdai

Class: Glycan metabolism. Proteins placed by automatic annotation (unreviewed entries).

Other members. Genes: mdoH (CVE23_13960, A0A2K8QN89), mdoG (CVE23_13965, A0A2K8QQI0)
